EMBL GEMs Salinivibrio proteolyticus DSM 19052: Alternate Carbon Metabolism
Organism: Salinivibrio proteolyticus DSM 19052
76 reactions and 66 genes.
The model file names no subsystems; reactions are grouped by the subsystem or pathway that their identifiers have in BiGG, VMH, KEGG or MetaCyc, so a group may be only a fragment of its pathway.

- D-Ribulose 5-phosphate <-> D-Arabinose 5-phosphate in the cytosol. Arabinose-5-phosphate isomerase (EC 5.3.1.13), encoded by WP_077674872.1 or WP_077676387.1.
- 1,4-alpha-D-glucan -> Maltohexaose in the cytosol. Alpha-amylase, encoded by WP_077675074.1.
- Maltose + Maltohexaose -> D-Glucose + Maltoheptaose in the cytosol. Amylomaltase (maltohexaose) (EC 2.4.1.25), encoded by WP_077675722.1.
- H2O + Maltoheptaose -> D-Glucose + Maltohexaose in the cytosol. Maltodextrin glucosidase (maltoheptaose) (EC 3.2.1.20), encoded by WP_077675212.1.
- H2O + Maltohexaose -> D-Glucose + Maltopentaose in the cytosol. Maltodextrin glucosidase (maltohexaose) (EC 3.2.1.20), encoded by WP_077675212.1.
- Maltose + Maltopentaose -> D-Glucose + Maltohexaose in the cytosol. Amylomaltase (maltopentaose) (EC 2.4.1.25), encoded by WP_077675722.1.
- Maltohexaose + Phosphate <-> D-Glucose 1-phosphate + Maltopentaose in the cytosol. Maltodextrin phosphorylase (maltohexaose) (EC 2.4.1.1), encoded by WP_077675743.1.
- Maltopentaose + Phosphate <-> D-Glucose 1-phosphate + Maltotetraose in the cytosol. Maltodextrin phosphorylase (maltopentaose) (EC 2.4.1.1), encoded by WP_077675743.1.
- Maltoheptaose + Phosphate <-> D-Glucose 1-phosphate + Maltohexaose in the cytosol. Maltodextrin phosphorylase (maltoheptaose) (EC 2.4.1.1), encoded by WP_077675743.1.
- D-Glucose 1-phosphate <-> D-Glucose 6-phosphate in the cytosol. Phosphoglucomutase (EC 5.4.2.5), encoded by WP_077674477.1 or WP_077675338.1.
- Maltose + Maltotetraose -> D-Glucose + Maltopentaose in the cytosol. Amylomaltase (maltotetraose) (EC 2.4.1.25), encoded by WP_077675722.1.
- H2O + Maltopentaose -> D-Glucose + Maltotetraose in the cytosol. Maltodextrin glucosidase (maltopentaose) (EC 3.2.1.74), encoded by WP_077675212.1.
- H2O + Maltotetraose -> D-Glucose + Maltotriose in the cytosol. Maltodextrin glucosidase (maltotetraose), encoded by WP_077675212.1.
- Maltose + Maltotriose -> D-Glucose + Maltotetraose in the cytosol. Amylomaltase (maltotriose) (EC 2.4.1.25), encoded by WP_077675722.1.
- H2O + Maltotriose -> D-Glucose + Maltose in the cytosol. Maltodextrin glucosidase (maltotriose) (EC 3.2.1.20), encoded by WP_077675212.1.
- 1,4-alpha-D-glucan -> Maltohexaose in the periplasm. Alpha-amylase (periplasm), encoded by WP_077674232.1.
- Arbutin 6-phosphate + H2O -> D-Glucose 6-phosphate + Hydroquinone in the cytosol. Arbutin 6-phosphate glucohydrolase (EC 3.2.1.86), encoded by WP_077676074.1.
- N-acetylmuramate 6-phosphate + H2O -> N-Acetyl-D-glucosamine 6-phosphate + D-Lactate in the cytosol. N-acetylmuramate 6-phosphate hydrolase (EC 4.2.1.126), encoded by WP_077675281.1.
- N-Acetyl-D-glucosamine 6-phosphate + H2O -> Acetate + D-Glucosamine 6-phosphate in the cytosol. N-acetylglucosamine-6-phosphate deacetylase (EC 3.5.1.25), encoded by WP_077675343.1.
- D-Glucosamine 6-phosphate + H2O -> D-Fructose 6-phosphate + Ammonium in the cytosol. Glucosamine-6-phosphate deaminase (EC 3.5.99.6), encoded by WP_077675342.1.
- D-Fructose 6-phosphate + H2O -> D-Fructose + Phosphate in the cytosol. D-fructose 6-phosphate phosphatase, encoded by WP_077674882.1.
- ATP + D-Fructose -> ADP + D-Fructose 6-phosphate + H+ in the cytosol. Hexokinase (D-fructose:ATP) (EC 2.7.1.4), no gene assigned.
- D-Mannitol 1-phosphate + NAD+ <-> D-Fructose 6-phosphate + H+ + NADH in the cytosol. Mannitol-1-phosphate 5-dehydrogenase (EC 1.1.1.17), encoded by WP_077676283.1.
- NAD+ + D-Sorbitol 6-phosphate <-> D-Fructose 6-phosphate + H+ + NADH in the cytosol. Sorbitol-6-phosphate dehydrogenase (EC 1.1.1.140), encoded by WP_077640346.1.
- D-Glyceraldehyde + H+ + NADH <-> Glycerol + NAD+ in the cytosol. Alcohol dehydrogenase (glycerol) (EC 1.1.1.72), encoded by WP_077676155.1.
- Glycerol + NAD+ -> Dihydroxyacetone + H+ + NADH in the cytosol. Glycerol dehydrogenase (EC 1.1.1.6), encoded by WP_077675958.1.
- ATP + Glycerol -> ADP + Glycerol 3-phosphate + H+ in the cytosol. Glycerol kinase (EC 2.7.1.30), encoded by WP_077674422.1.
- Glycerol 3-phosphate + NADP+ <-> Dihydroxyacetone phosphate + H+ + NADPH in the cytosol. Glycerol-3-phosphate dehydrogenase (NADP) (EC 1.1.1.94), encoded by WP_077674558.1.
- Dihydroxyacetone phosphate + H2O -> Dihydroxyacetone + Phosphate in the cytosol. Alkaline phosphatase (EC 3.1.3.2), encoded by WP_077674576.1.
- D-Tagatose 1,6-biphosphate <-> Dihydroxyacetone phosphate + Glyceraldehyde 3-phosphate in the cytosol. Tagatose-bisphosphate aldolase (EC 4.1.2.40), no gene assigned.
- Glycerol 3-phosphate + H2O -> Glycerol + Phosphate in the cytosol. Glycerol-3-phosphatase (EC 3.1.3.21), encoded by WP_077674882.1.
- H2O + NADP+ + Propanal -> 2 H+ + NADPH + Propionate (n-C3:0) in the cytosol. Aldehyde dehydrogenase (propanal, NADP), encoded by WP_077674674.1.
- ATP + CoA + Propionate (n-C3:0) -> ADP + Phosphate + Propanoyl-CoA in the cytosol. Acetate-CoA ligase (ADP-forming) (EC 6.2.1.13), encoded by WP_077676106.1.
- H2O + Oxaloacetate + Propanoyl-CoA -> 2-Methylcitrate + CoA + H+ in the cytosol. 2-methylcitrate synthase (EC 2.3.3.5), encoded by WP_077675985.1.
- 2-Methylcitrate -> Cis-2-Methylaconitate + H2O in the cytosol. 2-methylcitrate dehydratase (EC 4.2.1.79), encoded by WP_077675986.1.
- Cis-2-Methylaconitate + H2O <-> Methylisocitrate in the cytosol. 2-methylisocitrate dehydratase (EC 4.2.1.99), encoded by WP_077674967.1 or WP_077676058.1.
- Methylisocitrate <-> Pyruvate + Succinate in the cytosol. Methylisocitrate lyase (EC 4.1.3.30), encoded by WP_077675984.1.
- Phosphate + Propanoyl-CoA -> CoA + Propanoyl phosphate in the cytosol. Phosphate acetyltransferase (EC 2.3.1.8), encoded by WP_077479046.1.
- ADP + Propanoyl phosphate <-> ATP + Propionate (n-C3:0) in the cytosol. Propionate kinase (EC 2.7.2.15), encoded by WP_077674390.1.
- D Arabinose <-> D-Ribulose in the cytosol. L-fucose isomerase (EC 5.3.1.3), encoded by WP_077675042.1.
- L-Arginine + H2O -> L-Citrulline + Ammonium in the cytosol. Arginine deiminase (EC 3.5.3.6), encoded by WP_077674613.1.
- H2O + Cyclic diguanosine monophosphate -> H+ + 5-Phosphoguanylyl(3->5)guanosine in the cytosol. 3,5-cyclic-nucleotide phosphodiesterase, encoded by WP_077674233.1 or WP_077674983.1 or WP_077675089.1 or WP_077675235.1 or WP_077675372.1 or WP_077675439.1 or WP_077675443.1 or WP_077675741.1.
- Cytidine + H2O -> Cytosine + D-Ribose in the cytosol. Cytidine hydrolase (EC 3.2.2.8), encoded by WP_077674431.1.
- ATP + D-Ribose -> ADP + H+ + Alpha-D-Ribose 5-phosphate in the cytosol. Ribokinase (EC 2.7.1.15), encoded by WP_077675877.1.
- Alpha-D-Ribose 1-phosphate <-> Alpha-D-Ribose 5-phosphate in the cytosol. Phosphopentomutase (EC 5.4.2, 5.4.2.2, 5.4.2.7), encoded by WP_077675084.1.
- H2O + Alpha-D-Ribose 5-phosphate -> Phosphate + D-Ribose in the cytosol. Ribose 5-phosphate phosphatase, encoded by WP_077674882.1.
- Diacetylchitobiose-6-phosphate + H2O -> N-Acetyl-D-glucosamine + N-Acetyl-D-glucosamine 6-phosphate in the cytosol. Diacetylchitobiose-6-phosphate hydrolase, no gene assigned.
- 2,4-Dihydroxyhept-2-enedioate -> Pyruvate + Succinic semialdehyde in the cytosol. 2,4-dihydroxyhept-2-ene-1,7-dioic acid aldolase (EC 4.1.2.52), no gene assigned.
- D-tartrate -> H2O + Oxaloacetate in the cytosol. D(-)-tartrate dehydratase (EC 4.2.1.81), encoded by WP_077455681.1.
- Butanoyl-CoA + FAD + H2O + NAD+ -> Acetoacetyl-CoA + FADH2 + H+ + NADH in the cytosol. Fatty acid oxidation (Butanoyl-CoA ), encoded by WP_077675576.1 and WP_077675901.1.
- ATP + D-Fructose 1-phosphate -> ADP + D-Fructose 1,6-bisphosphate + H+ in the cytosol. Fructose-1-phosphate kinase (EC 2.7.1.56), encoded by WP_077674805.1.
- Glycerol 2-phosphate + H2O -> Glycerol + Phosphate in the cytosol. Glycerol-2-phosphate phosphatase (EC 3.1.3.19), encoded by WP_077675500.1.
- Galactitol 1-phosphate + NAD+ <-> H+ + NADH + D-Tagatose 6-phosphate in the cytosol. Galactitol-1-phosphate dehydrogenase (EC 1.1.1.251, 1.1.1.), no gene assigned.
- ATP + D-Tagatose 6-phosphate -> ADP + H+ + D-Tagatose 1,6-biphosphate in the cytosol. Phosphofructokinase (EC 2.7.1.56), encoded by WP_069590862.1 or WP_077674805.1.
- ATP + D-Gluconate -> 6-Phospho-D-gluconate + ADP + H+ in the cytosol. Gluconokinase (EC 2.7.1.12), encoded by WP_077674436.1.
- H+ + Hydroxypyruvate + NADH -> (R)-Glycerate + NAD+ in the cytosol. Hydroxypyruvate reductase (NADH) (EC 1.1.1.81), encoded by WP_077674641.1 or WP_077676095.1.
- H+ + Hydroxypyruvate + NADPH -> (R)-Glycerate + NADP+ in the cytosol. Hydroxypyruvate reductase (NADPH) (EC 1.1.1.81), encoded by WP_077676095.1.
- H2O + L-Lactaldehyde + NAD+ -> 2 H+ + L-Lactate + NADH in the cytosol. Lactaldehyde dehydrogenase (EC 1.2.1.22), encoded by WP_077674190.1.
- 2-Oxobutanoate + CoA -> Formate + Propanoyl-CoA in the cytosol. 2-Oxobutanoate formate lyase (EC 2.3.1.54), encoded by WP_069589356.1 or WP_069589774.1 or (WP_069589356.1 and WP_077676370.1) or (WP_069589356.1 and WP_069589774.1 and WP_077676370.1).
- 2-Phosphoglycolate + H2O -> Glycolate + Phosphate in the cytosol. Phosphoglycolate phosphatase (EC 3.1.3.18), encoded by WP_077674585.1 or WP_077674873.1 or WP_077675896.1.
- 2-Deoxy-D-ribose 1-phosphate <-> 2-Deoxy-D-ribose 5-phosphate in the cytosol. Phosphopentomutase 2 (deoxyribose) (EC 5.4.2.7), encoded by WP_077675084.1.
- 2-Deoxy-D-ribose 5-phosphate -> Acetaldehyde + Glyceraldehyde 3-phosphate in the cytosol. Deoxyribose-phosphate aldolase (EC 4.1.2.4), encoded by WP_069589160.1.
- Acetaldehyde + H2O + NAD+ -> Acetate + 2 H+ + NADH in the cytosol. Aldehyde dehydrogenase (acetaldehyde, NAD) (EC 1.2.1.5), encoded by WP_077674674.1.
- Acetaldehyde + H2O + NADP+ -> Acetate + 2 H+ + NADPH in the cytosol. Aldehyde dehydrogenase (acetaldehyde, NADP) (EC 1.2.1.5), encoded by WP_077674674.1.
- H2O + Sucrose -> D-Fructose + D-Glucose in the cytosol. Sucrose hydrolyzing enzyme (EC 3.2.1.48), encoded by WP_077675212.1.
- 2-Oxoglutarate + O2 + Taurine -> Aminoacetaldehyde + CO2 + H+ + Sulfite + Succinate in the cytosol. Taurine dioxygenase (EC 1.14.11.17), encoded by WP_077676003.1.
- H2O + Alpha,alpha'-Trehalose 6-phosphate -> D-Glucose 6-phosphate + D-Glucose in the cytosol. Trehalose-6-phosphate hydrolase (EC 3.2.1.93), encoded by WP_077674629.1 or WP_077675212.1.
- H2O + UDP-N-acetyl-D-galactosamine -> N-Acetyl-D-galactosamine 1-phosphate + 2 H+ + UMP in the periplasm. UDP-N-acetyl-D-galactosamine pyrophosphohydrolase (periplasm) (EC 3.6.1.45), encoded by WP_077676246.1.
- H2O + UDP-N-acetyl-D-glucosamine -> N-Acetyl-D-glucosamine 1-phosphate + 2 H+ + UMP in the periplasm. UDP-N-acetyl-D-glucosamine pyrophosphohydrolase (periplasm) (EC 3.6.1.45), encoded by WP_077676246.1.
- UDPglucose <-> UDPgalactose in the cytosol. UDPglucose 4-epimerase (EC 5.1.3.2), encoded by WP_025738853.1 or WP_077479685.1 or WP_077676437.1.
- H2O + UDPgalactose -> Alpha-D-Galactose 1-phosphate + 2 H+ + UMP in the periplasm. UDPgalactose pyrophosphohydrolase (EC 3.6.1.45), encoded by WP_077676246.1.
- H2O + UDPglucose -> D-Glucose 1-phosphate + 2 H+ + UMP in the periplasm. UDPglucose pyrophosphohydrolase (EC 3.6.1.9), encoded by WP_077676246.1.
- H2O + UDP-D-glucuronate -> D-Glucuronate 1-phosphate + 2 H+ + UMP in the periplasm. UDP-D-glucuronate pyrophosphohydrolase (periplasm), encoded by WP_077676246.1.
- H2O + Uridine -> D-Ribose + Uracil in the cytosol. Uridine hydrolase (EC 3.2.2.3), encoded by WP_077674431.1.
- ATP + D-Mannose -> ADP + H+ + D-Mannose 6-phosphate in the cytosol. Hexokinase (D-mannose:ATP) (EC 2.7.1.7), no gene assigned.
- H2O + D-Mannose 6-phosphate -> D-Mannose + Phosphate in the cytosol. Mannose 6-phosphate phosphatase, encoded by WP_077674882.1.